Organism: Oryza glumaepatula
Source: PlantRegMap (part 3 of 7)
Method: promoter scan with the factor's binding motif, no further support

Genes with the motif in their promoter, continued:
OGLUM03G06050, OGLUM03G06060, OGLUM03G06080, OGLUM03G06090, OGLUM03G06100, OGLUM03G06250, OGLUM03G06260, OGLUM03G06270, OGLUM03G06280, OGLUM03G06300, OGLUM03G06330, OGLUM03G06350, OGLUM03G06360, OGLUM03G06370, OGLUM03G06420, OGLUM03G06480, OGLUM03G06490, OGLUM03G06530, OGLUM03G06550, OGLUM03G06590, OGLUM03G06610, OGLUM03G06620, OGLUM03G06630, OGLUM03G06640, OGLUM03G06660,
OGLUM03G06700, OGLUM03G06730, OGLUM03G06790, OGLUM03G06840, OGLUM03G06870, OGLUM03G06880, OGLUM03G06900, OGLUM03G06930, OGLUM03G06950, OGLUM03G07030, OGLUM03G07050, OGLUM03G07100, OGLUM03G07120, OGLUM03G07200, OGLUM03G07210, OGLUM03G07240, OGLUM03G07290, OGLUM03G07300, OGLUM03G07350, OGLUM03G07360, OGLUM03G07370, OGLUM03G07380, OGLUM03G07400, OGLUM03G07420, OGLUM03G07430,
OGLUM03G07450, OGLUM03G07480, OGLUM03G07490, OGLUM03G07500, OGLUM03G07520, OGLUM03G07540, OGLUM03G07600, OGLUM03G07610, OGLUM03G07620, OGLUM03G07630, OGLUM03G07650, OGLUM03G07730, OGLUM03G07760, OGLUM03G07770, OGLUM03G07780, OGLUM03G07810, OGLUM03G07830, OGLUM03G07840, OGLUM03G07890, OGLUM03G07910, OGLUM03G07920, OGLUM03G07930, OGLUM03G07940, OGLUM03G07950, OGLUM03G08010,
OGLUM03G08020, OGLUM03G08030, OGLUM03G08040, OGLUM03G08080, OGLUM03G08100, OGLUM03G08130, OGLUM03G08140, OGLUM03G08150, OGLUM03G08200, OGLUM03G08210, OGLUM03G08250, OGLUM03G08260, OGLUM03G08300, OGLUM03G08310, OGLUM03G08370, OGLUM03G08400, OGLUM03G08410, OGLUM03G08430, OGLUM03G08440, OGLUM03G08480, OGLUM03G08520, OGLUM03G08530, OGLUM03G08640, OGLUM03G08660, OGLUM03G08690,
OGLUM03G08740, OGLUM03G08770, OGLUM03G08800, OGLUM03G08810, OGLUM03G08830, OGLUM03G08850, OGLUM03G08900, OGLUM03G08910, OGLUM03G08950, OGLUM03G08980, OGLUM03G09030, OGLUM03G09070, OGLUM03G09090, OGLUM03G09120, OGLUM03G09130, OGLUM03G09190, OGLUM03G09260, OGLUM03G09280, OGLUM03G09350, OGLUM03G09360, OGLUM03G09370, OGLUM03G09400, OGLUM03G09430, OGLUM03G09450, OGLUM03G09550,
OGLUM03G09560, OGLUM03G09570, OGLUM03G09610, OGLUM03G09650, OGLUM03G09660, OGLUM03G09750, OGLUM03G09770, OGLUM03G09850, OGLUM03G09870, OGLUM03G09880, OGLUM03G09900, OGLUM03G09910, OGLUM03G09930, OGLUM03G09960, OGLUM03G10010, OGLUM03G10070, OGLUM03G10130, OGLUM03G10140, OGLUM03G10170, OGLUM03G10180, OGLUM03G10190, OGLUM03G10240, OGLUM03G10250, OGLUM03G10280, OGLUM03G10320,
OGLUM03G10330, OGLUM03G10340, OGLUM03G10350, OGLUM03G10380, OGLUM03G10550, OGLUM03G10650, OGLUM03G10710, OGLUM03G10770, OGLUM03G10780, OGLUM03G10790, OGLUM03G10810, OGLUM03G10840, OGLUM03G10850, OGLUM03G10880, OGLUM03G10890, OGLUM03G11000, OGLUM03G11010, OGLUM03G11020, OGLUM03G11060, OGLUM03G11170, OGLUM03G11260, OGLUM03G11270, OGLUM03G11310, OGLUM03G11330, OGLUM03G11340,
OGLUM03G11360, OGLUM03G11380, OGLUM03G11430, OGLUM03G11470, OGLUM03G11510, OGLUM03G11540, OGLUM03G11580, OGLUM03G11610, OGLUM03G11680, OGLUM03G11690, OGLUM03G11700, OGLUM03G11850, OGLUM03G11880, OGLUM03G11890, OGLUM03G11900, OGLUM03G11910, OGLUM03G11920, OGLUM03G11940, OGLUM03G11980, OGLUM03G12000, OGLUM03G12010, OGLUM03G12070, OGLUM03G12100, OGLUM03G12250, OGLUM03G12280,
OGLUM03G12340, OGLUM03G12390, OGLUM03G12430, OGLUM03G12450, OGLUM03G12500, OGLUM03G12560, OGLUM03G12590, OGLUM03G12610, OGLUM03G12620, OGLUM03G12640, OGLUM03G12650, OGLUM03G12660, OGLUM03G12670, OGLUM03G12680, OGLUM03G12700, OGLUM03G12730, OGLUM03G12790, OGLUM03G12860, OGLUM03G12880, OGLUM03G12900, OGLUM03G12950, OGLUM03G12960, OGLUM03G12990, OGLUM03G13000, OGLUM03G13050,
OGLUM03G13080, OGLUM03G13090, OGLUM03G13140, OGLUM03G13170, OGLUM03G13180, OGLUM03G13190, OGLUM03G13200, OGLUM03G13240, OGLUM03G13280, OGLUM03G13300, OGLUM03G13350, OGLUM03G13370, OGLUM03G13380, OGLUM03G13400, OGLUM03G13420, OGLUM03G13450, OGLUM03G13510, OGLUM03G13540, OGLUM03G13570, OGLUM03G13580, OGLUM03G13590, OGLUM03G13630, OGLUM03G13660, OGLUM03G13680, OGLUM03G13690,
OGLUM03G13720, OGLUM03G13730, OGLUM03G13750, OGLUM03G13760, OGLUM03G13770, OGLUM03G13780, OGLUM03G13800, OGLUM03G13810, OGLUM03G13820, OGLUM03G13850, OGLUM03G13860, OGLUM03G13920, OGLUM03G13930, OGLUM03G13940, OGLUM03G13950, OGLUM03G13960, OGLUM03G13970, OGLUM03G14000, OGLUM03G14010, OGLUM03G14020, OGLUM03G14030, OGLUM03G14110, OGLUM03G14120, OGLUM03G14140, OGLUM03G14170,
OGLUM03G14200, OGLUM03G14220, OGLUM03G14230, OGLUM03G14260, OGLUM03G14270, OGLUM03G14280, OGLUM03G14290, OGLUM03G14300, OGLUM03G14330, OGLUM03G14340, OGLUM03G14390, OGLUM03G14400, OGLUM03G14430, OGLUM03G14450, OGLUM03G14470, OGLUM03G14480, OGLUM03G14530, OGLUM03G14600, OGLUM03G14680, OGLUM03G14700, OGLUM03G14720, OGLUM03G14790, OGLUM03G14840, OGLUM03G14870, OGLUM03G14890,
OGLUM03G14930, OGLUM03G14940, OGLUM03G15020, OGLUM03G15030, OGLUM03G15070, OGLUM03G15150, OGLUM03G15190, OGLUM03G15230, OGLUM03G15300, OGLUM03G15330, OGLUM03G15400, OGLUM03G15450, OGLUM03G15480, OGLUM03G15500, OGLUM03G15540, OGLUM03G15550, OGLUM03G15570, OGLUM03G15620, OGLUM03G15670, OGLUM03G15690, OGLUM03G15700, OGLUM03G15710, OGLUM03G15810, OGLUM03G15820, OGLUM03G15860,
OGLUM03G15870, OGLUM03G15880, OGLUM03G15910, OGLUM03G15980, OGLUM03G15990, OGLUM03G16030, OGLUM03G16050, OGLUM03G16070, OGLUM03G16080, OGLUM03G16090, OGLUM03G16130, OGLUM03G16200, OGLUM03G16240, OGLUM03G16280, OGLUM03G16320, OGLUM03G16370, OGLUM03G16440, OGLUM03G16460, OGLUM03G16490, OGLUM03G16520, OGLUM03G16570, OGLUM03G16640, OGLUM03G16690, OGLUM03G16770, OGLUM03G16800,
OGLUM03G16850, OGLUM03G16890, OGLUM03G16950, OGLUM03G16990, OGLUM03G17010, OGLUM03G17020, OGLUM03G17030, OGLUM03G17050, OGLUM03G17060, OGLUM03G17110, OGLUM03G17150, OGLUM03G17160, OGLUM03G17210, OGLUM03G17220, OGLUM03G17230, OGLUM03G17240, OGLUM03G17280, OGLUM03G17310, OGLUM03G17330, OGLUM03G17350, OGLUM03G17370, OGLUM03G17390, OGLUM03G17400, OGLUM03G17420, OGLUM03G17430,
OGLUM03G17440, OGLUM03G17450, OGLUM03G17460, OGLUM03G17470, OGLUM03G17510, OGLUM03G17520, OGLUM03G17530, OGLUM03G17540, OGLUM03G17550, OGLUM03G17560, OGLUM03G17580, OGLUM03G17600, OGLUM03G17620, OGLUM03G17640, OGLUM03G17650, OGLUM03G17710, OGLUM03G17720, OGLUM03G17730, OGLUM03G17760, OGLUM03G17780, OGLUM03G17800, OGLUM03G17810, OGLUM03G17820, OGLUM03G17840, OGLUM03G17860,
OGLUM03G17900, OGLUM03G17920, OGLUM03G17980, OGLUM03G17990, OGLUM03G18030, OGLUM03G18070, OGLUM03G18090, OGLUM03G18120, OGLUM03G18130, OGLUM03G18170, OGLUM03G18190, OGLUM03G18260, OGLUM03G18270, OGLUM03G18300, OGLUM03G18320, OGLUM03G18330, OGLUM03G18400, OGLUM03G18450, OGLUM03G18460, OGLUM03G18480, OGLUM03G18490, OGLUM03G18510, OGLUM03G18530, OGLUM03G18540, OGLUM03G18550,
OGLUM03G18570, OGLUM03G18600, OGLUM03G18620, OGLUM03G18650, OGLUM03G18690, OGLUM03G18730, OGLUM03G18740, OGLUM03G18780, OGLUM03G18810, OGLUM03G18850, OGLUM03G18870, OGLUM03G18910, OGLUM03G18950, OGLUM03G18960, OGLUM03G19030, OGLUM03G19040, OGLUM03G19050, OGLUM03G19070, OGLUM03G19080, OGLUM03G19090, OGLUM03G19120, OGLUM03G19180, OGLUM03G19190, OGLUM03G19200, OGLUM03G19210,
OGLUM03G19220, OGLUM03G19240, OGLUM03G19250, OGLUM03G19340, OGLUM03G19350, OGLUM03G19380, OGLUM03G19400, OGLUM03G19420, OGLUM03G19460, OGLUM03G19480, OGLUM03G19490, OGLUM03G19590, OGLUM03G19600, OGLUM03G19610, OGLUM03G19730, OGLUM03G19740, OGLUM03G19750, OGLUM03G19760, OGLUM03G19800, OGLUM03G19810, OGLUM03G19820, OGLUM03G19840, OGLUM03G19850, OGLUM03G19860, OGLUM03G19880,
OGLUM03G19890, OGLUM03G19900, OGLUM03G19970, OGLUM03G20000, OGLUM03G20010, OGLUM03G20030, OGLUM03G20040, OGLUM03G20070, OGLUM03G20080, OGLUM03G20090, OGLUM03G20100, OGLUM03G20150, OGLUM03G20160, OGLUM03G20180, OGLUM03G20200, OGLUM03G20280, OGLUM03G20290, OGLUM03G20320, OGLUM03G20350, OGLUM03G20390, OGLUM03G20410, OGLUM03G20460, OGLUM03G20580, OGLUM03G20590, OGLUM03G20600,
OGLUM03G20650, OGLUM03G20660, OGLUM03G20730, OGLUM03G20740, OGLUM03G20750, OGLUM03G20790, OGLUM03G20840, OGLUM03G20850, OGLUM03G20890, OGLUM03G20940, OGLUM03G21000, OGLUM03G21010, OGLUM03G21020, OGLUM03G21030, OGLUM03G21100, OGLUM03G21140, OGLUM03G21190, OGLUM03G21250, OGLUM03G21270, OGLUM03G21310, OGLUM03G21330, OGLUM03G21360, OGLUM03G21370, OGLUM03G21390, OGLUM03G21450,
OGLUM03G21490, OGLUM03G21670, OGLUM03G21720, OGLUM03G21730, OGLUM03G21780, OGLUM03G21800, OGLUM03G21880, OGLUM03G21900, OGLUM03G21920, OGLUM03G21980, OGLUM03G22060, OGLUM03G22070, OGLUM03G22110, OGLUM03G22120, OGLUM03G22170, OGLUM03G22210, OGLUM03G22310, OGLUM03G22320, OGLUM03G22340, OGLUM03G22360, OGLUM03G22430, OGLUM03G22440, OGLUM03G22450, OGLUM03G22460, OGLUM03G22490,
OGLUM03G22510, OGLUM03G22520, OGLUM03G22540, OGLUM03G22570, OGLUM03G22660, OGLUM03G22680, OGLUM03G22690, OGLUM03G22720, OGLUM03G22750, OGLUM03G22760, OGLUM03G22840, OGLUM03G22980, OGLUM03G23030, OGLUM03G23080, OGLUM03G23140, OGLUM03G23170, OGLUM03G23190, OGLUM03G23200, OGLUM03G23230, OGLUM03G23250, OGLUM03G23260, OGLUM03G23290, OGLUM03G23400, OGLUM03G23430, OGLUM03G23450,
OGLUM03G23470, OGLUM03G23510, OGLUM03G23520, OGLUM03G23530, OGLUM03G23580, OGLUM03G23680, OGLUM03G23710, OGLUM03G23770, OGLUM03G23840, OGLUM03G23880, OGLUM03G23900, OGLUM03G23940, OGLUM03G23970, OGLUM03G24010, OGLUM03G24050, OGLUM03G24090, OGLUM03G24100, OGLUM03G24110, OGLUM03G24150, OGLUM03G24210, OGLUM03G24240, OGLUM03G24270, OGLUM03G24290, OGLUM03G24300, OGLUM03G24370,
OGLUM03G24410, OGLUM03G24430, OGLUM03G24440, OGLUM03G24470, OGLUM03G24490, OGLUM03G24520, OGLUM03G24580, OGLUM03G24600, OGLUM03G24630, OGLUM03G24680, OGLUM03G24690, OGLUM03G24700, OGLUM03G24720, OGLUM03G24740, OGLUM03G24760, OGLUM03G24770, OGLUM03G24810, OGLUM03G24820, OGLUM03G24840, OGLUM03G24860, OGLUM03G24880, OGLUM03G24890, OGLUM03G24900, OGLUM03G24920, OGLUM03G24960,
OGLUM03G24980, OGLUM03G25020, OGLUM03G25040, OGLUM03G25050, OGLUM03G25060, OGLUM03G25100, OGLUM03G25130, OGLUM03G25160, OGLUM03G25230, OGLUM03G25240, OGLUM03G25250, OGLUM03G25260, OGLUM03G25270, OGLUM03G25280, OGLUM03G25290, OGLUM03G25300, OGLUM03G25310, OGLUM03G25340, OGLUM03G25350, OGLUM03G25360, OGLUM03G25390, OGLUM03G25410, OGLUM03G25420, OGLUM03G25450, OGLUM03G25460,
OGLUM03G25480, OGLUM03G25500, OGLUM03G25530, OGLUM03G25570, OGLUM03G25580, OGLUM03G25610, OGLUM03G25620, OGLUM03G25640, OGLUM03G25680, OGLUM03G25720, OGLUM03G25740, OGLUM03G25800, OGLUM03G25830, OGLUM03G25880, OGLUM03G25890, OGLUM03G25910, OGLUM03G25930, OGLUM03G25940, OGLUM03G25990, OGLUM03G26000, OGLUM03G26030, OGLUM03G26040, OGLUM03G26060, OGLUM03G26080, OGLUM03G26110,
OGLUM03G26140, OGLUM03G26220, OGLUM03G26230, OGLUM03G26290, OGLUM03G26350, OGLUM03G26370, OGLUM03G26450, OGLUM03G26460, OGLUM03G26500, OGLUM03G26520, OGLUM03G26570, OGLUM03G26580, OGLUM03G26600, OGLUM03G26650, OGLUM03G26720, OGLUM03G26740, OGLUM03G26780, OGLUM03G26790, OGLUM03G26800, OGLUM03G26830, OGLUM03G26850, OGLUM03G26860, OGLUM03G26880, OGLUM03G26890, OGLUM03G26930,
OGLUM03G26940, OGLUM03G26980, OGLUM03G27020, OGLUM03G27030, OGLUM03G27060, OGLUM03G27110, OGLUM03G27140, OGLUM03G27170, OGLUM03G27230, OGLUM03G27280, OGLUM03G27310, OGLUM03G27320, OGLUM03G27350, OGLUM03G27370, OGLUM03G27380, OGLUM03G27400, OGLUM03G27410, OGLUM03G27430, OGLUM03G27490, OGLUM03G27520, OGLUM03G27540, OGLUM03G27630, OGLUM03G27670, OGLUM03G27680, OGLUM03G27790,
OGLUM03G27810, OGLUM03G27840, OGLUM03G27850, OGLUM03G27870, OGLUM03G27880, OGLUM03G27910, OGLUM03G27920, OGLUM03G27960, OGLUM03G27970, OGLUM03G28020, OGLUM03G28030, OGLUM03G28040, OGLUM03G28070, OGLUM03G28090, OGLUM03G28120, OGLUM03G28160, OGLUM03G28170, OGLUM03G28180, OGLUM03G28200, OGLUM03G28210, OGLUM03G28220, OGLUM03G28250, OGLUM03G28290, OGLUM03G28300, OGLUM03G28310,
OGLUM03G28330, OGLUM03G28340, OGLUM03G28400, OGLUM03G28450, OGLUM03G28460, OGLUM03G28470, OGLUM03G28530, OGLUM03G28550, OGLUM03G28620, OGLUM03G28640, OGLUM03G28660, OGLUM03G28670, OGLUM03G28710, OGLUM03G28720, OGLUM03G28730, OGLUM03G28740, OGLUM03G28790, OGLUM03G28900, OGLUM03G28910, OGLUM03G28930, OGLUM03G28940, OGLUM03G28950, OGLUM03G28980, OGLUM03G29040, OGLUM03G29100,
OGLUM03G29120, OGLUM03G29130, OGLUM03G29140, OGLUM03G29150, OGLUM03G29160, OGLUM03G29180, OGLUM03G29190, OGLUM03G29210, OGLUM03G29230, OGLUM03G29250, OGLUM03G29260, OGLUM03G29270, OGLUM03G29310, OGLUM03G29340, OGLUM03G29360, OGLUM03G29370, OGLUM03G29410, OGLUM03G29430, OGLUM03G29440, OGLUM03G29460, OGLUM03G29490, OGLUM03G29500, OGLUM03G29550, OGLUM03G29560, OGLUM03G29570,
OGLUM03G29580, OGLUM03G29590, OGLUM03G29670, OGLUM03G29750, OGLUM03G29760, OGLUM03G29790, OGLUM03G29820, OGLUM03G29830, OGLUM03G29860, OGLUM03G29890, OGLUM03G29910, OGLUM03G29990, OGLUM03G30010, OGLUM03G30030, OGLUM03G30050, OGLUM03G30060, OGLUM03G30070, OGLUM03G30080, OGLUM03G30120, OGLUM03G30140, OGLUM03G30160, OGLUM03G30180, OGLUM03G30190, OGLUM03G30220, OGLUM03G30230,
OGLUM03G30260, OGLUM03G30270, OGLUM03G30280, OGLUM03G30300, OGLUM03G30310, OGLUM03G30320, OGLUM03G30330, OGLUM03G30370, OGLUM03G30400, OGLUM03G30430, OGLUM03G30450, OGLUM03G30480, OGLUM03G30500, OGLUM03G30520, OGLUM03G30560, OGLUM03G30590, OGLUM03G30600, OGLUM03G30610, OGLUM03G30630, OGLUM03G30680, OGLUM03G30700, OGLUM03G30720, OGLUM03G30750, OGLUM03G30760, OGLUM03G30800,
OGLUM03G30890, OGLUM03G30910, OGLUM03G30980, OGLUM03G31000, OGLUM03G31030, OGLUM03G31120, OGLUM03G31180, OGLUM03G31250, OGLUM03G31280, OGLUM03G31320, OGLUM03G31330, OGLUM03G31340, OGLUM03G31370, OGLUM03G31380, OGLUM03G31540, OGLUM03G31570, OGLUM03G31610, OGLUM03G31620, OGLUM03G31670, OGLUM03G31750, OGLUM03G31790, OGLUM03G31810, OGLUM03G31820, OGLUM03G31830, OGLUM03G31860,
OGLUM03G31900, OGLUM03G31940, OGLUM03G31950, OGLUM03G31960, OGLUM03G31980, OGLUM03G32020, OGLUM03G32030, OGLUM03G32040, OGLUM03G32050, OGLUM03G32060, OGLUM03G32120, OGLUM03G32160, OGLUM03G32170, OGLUM03G32250, OGLUM03G32270, OGLUM03G32280, OGLUM03G32290, OGLUM03G32310, OGLUM03G32320, OGLUM03G32340, OGLUM03G32390, OGLUM03G32400, OGLUM03G32420, OGLUM03G32430, OGLUM03G32440,
OGLUM03G32450, OGLUM03G32480, OGLUM03G32520, OGLUM03G32530, OGLUM03G32550, OGLUM03G32560, OGLUM03G32570, OGLUM03G32590, OGLUM03G32600, OGLUM03G32670, OGLUM03G32690, OGLUM03G32720, OGLUM03G32740, OGLUM03G32750, OGLUM03G32760, OGLUM03G32830, OGLUM03G32850, OGLUM03G32870, OGLUM03G32890, OGLUM03G32900, OGLUM03G32910, OGLUM03G32920, OGLUM03G32930, OGLUM03G32960, OGLUM03G32970,
OGLUM03G33020, OGLUM03G33030, OGLUM03G33050, OGLUM03G33060, OGLUM03G33080, OGLUM03G33090, OGLUM03G33110, OGLUM03G33120, OGLUM03G33160, OGLUM03G33190, OGLUM03G33200, OGLUM03G33240, OGLUM03G33280, OGLUM03G33310, OGLUM03G33320, OGLUM03G33330, OGLUM03G33350, OGLUM03G33370, OGLUM03G33410, OGLUM03G33430, OGLUM03G33450, OGLUM03G33480, OGLUM03G33490, OGLUM03G33530, OGLUM03G33550,
OGLUM03G33600, OGLUM03G33630, OGLUM03G33640, OGLUM03G33660, OGLUM03G33670, OGLUM03G33680, OGLUM03G33710, OGLUM03G33740, OGLUM03G33810, OGLUM03G33850, OGLUM03G33860, OGLUM03G33870, OGLUM03G33880, OGLUM03G33890, OGLUM03G33900, OGLUM03G33930, OGLUM03G33960, OGLUM03G33980, OGLUM03G34000, OGLUM03G34010, OGLUM03G34030, OGLUM03G34040, OGLUM03G34080, OGLUM03G34190, OGLUM03G34200,
OGLUM03G34210, OGLUM03G34290, OGLUM03G34300, OGLUM03G34370, OGLUM03G34400, OGLUM03G34410, OGLUM03G34430, OGLUM03G34460, OGLUM03G34500, OGLUM03G34510, OGLUM03G34560, OGLUM03G34590, OGLUM03G34620, OGLUM03G34640, OGLUM03G34680, OGLUM03G34710, OGLUM03G34740, OGLUM03G34760, OGLUM03G34770, OGLUM03G34780, OGLUM03G34790, OGLUM03G34800, OGLUM03G34840, OGLUM03G35020, OGLUM03G35070,
OGLUM03G35150, OGLUM03G35200, OGLUM03G35230, OGLUM03G35290, OGLUM03G35310, OGLUM03G35320, OGLUM03G35390, OGLUM03G35480, OGLUM03G35490, OGLUM03G35500, OGLUM03G35520, OGLUM03G35550, OGLUM03G35560, OGLUM03G35590, OGLUM03G35620, OGLUM03G35670, OGLUM03G35690, OGLUM03G35700, OGLUM03G35720, OGLUM03G35780, OGLUM03G35800, OGLUM03G35810, OGLUM03G35820, OGLUM03G35830, OGLUM03G35850,
OGLUM03G35860, OGLUM03G35880, OGLUM03G35960, OGLUM03G35980, OGLUM03G36030, OGLUM03G36090, OGLUM03G36100, OGLUM03G36110, OGLUM03G36130, OGLUM03G36150, OGLUM03G36170, OGLUM03G36180, OGLUM03G36190, OGLUM03G36200, OGLUM03G36220, OGLUM03G36230, OGLUM03G36240, OGLUM03G36250, OGLUM03G36260, OGLUM03G36280, OGLUM03G36330, OGLUM03G36350, OGLUM03G36380, OGLUM03G36430, OGLUM03G36440,
OGLUM03G36490, OGLUM03G36500, OGLUM03G36510, OGLUM03G36530, OGLUM03G36540, OGLUM03G36560, OGLUM03G36580, OGLUM03G36630, OGLUM03G36650, OGLUM03G36670, OGLUM03G36700, OGLUM03G36720, OGLUM03G36750, OGLUM03G36760, OGLUM03G36770, OGLUM03G36780, OGLUM03G36820, OGLUM03G36830, OGLUM03G36860, OGLUM03G36880, OGLUM03G36900, OGLUM03G36940, OGLUM03G36980, OGLUM03G36990, OGLUM03G37010,
OGLUM03G37020, OGLUM03G37030, OGLUM03G37060, OGLUM03G37080, OGLUM03G37110, OGLUM03G37130, OGLUM03G37140, OGLUM03G37170, OGLUM03G37230, OGLUM03G37250, OGLUM03G37270, OGLUM03G37300, OGLUM03G37350, OGLUM03G37390, OGLUM03G37410, OGLUM03G37420, OGLUM03G37430, OGLUM03G37440, OGLUM03G37480, OGLUM03G37510, OGLUM03G37540, OGLUM03G37550, OGLUM03G37560, OGLUM03G37570, OGLUM03G37580,
OGLUM03G37590, OGLUM03G37610, OGLUM03G37620, OGLUM03G37630, OGLUM03G37640, OGLUM03G37660, OGLUM03G37700, OGLUM03G37710, OGLUM03G37760, OGLUM03G37790, OGLUM03G37800, OGLUM03G37850, OGLUM03G37870, OGLUM03G37900, OGLUM03G37920, OGLUM03G37940, OGLUM03G37970, OGLUM03G37990, OGLUM03G38020, OGLUM03G38110, OGLUM03G38120, OGLUM03G38130, OGLUM03G38150, OGLUM03G38160, OGLUM03G38170,
OGLUM03G38180, OGLUM03G38230, OGLUM03G38250, OGLUM03G38280, OGLUM03G38290, OGLUM03G38300, OGLUM03G38340, OGLUM03G38350, OGLUM03G38380, OGLUM03G38400, OGLUM03G38420, OGLUM03G38460, OGLUM03G38470, OGLUM03G38500, OGLUM03G38530, OGLUM03G38540, OGLUM03G38560, OGLUM03G38590, OGLUM03G38610, OGLUM03G38650, OGLUM03G38660, OGLUM03G38670, OGLUM03G38690, OGLUM03G38710, OGLUM03G38720,
OGLUM03G38770, OGLUM03G38780, OGLUM03G38800, OGLUM03G38860, OGLUM03G38900, OGLUM03G38930, OGLUM03G38960, OGLUM03G38990, OGLUM03G39000, OGLUM03G39050, OGLUM03G39080, OGLUM03G39090, OGLUM03G39140, OGLUM03G39150, OGLUM03G39170, OGLUM03G39180, OGLUM03G39190, OGLUM03G39240, OGLUM03G39260, OGLUM03G39330, OGLUM03G39340, OGLUM03G39360, OGLUM03G39420, OGLUM03G39440, OGLUM03G39450,
OGLUM03G39480, OGLUM03G39490, OGLUM03G39500, OGLUM03G39510, OGLUM03G39520, OGLUM03G39530, OGLUM03G39570, OGLUM03G39600, OGLUM03G39610, OGLUM03G39620, OGLUM03G39640, OGLUM03G39650, OGLUM03G39670, OGLUM03G39680, OGLUM03G39730, OGLUM03G39800, OGLUM03G39810, OGLUM03G39840, OGLUM03G39930, OGLUM03G39950, OGLUM03G39990, OGLUM03G40000, OGLUM03G40010, OGLUM03G40020, OGLUM03G40030,
OGLUM03G40060, OGLUM03G40070, OGLUM03G40090, OGLUM03G40140, OGLUM03G40200, OGLUM03G40210, OGLUM03G40220, OGLUM03G40240, OGLUM03G40260, OGLUM03G40280, OGLUM03G40300, OGLUM03G40310, OGLUM03G40420, OGLUM03G40440, OGLUM03G40470, OGLUM03G40480, OGLUM03G40490, OGLUM03G40500, OGLUM03G40510, OGLUM03G40520, OGLUM03G40540, OGLUM03G40550, OGLUM03G40610, OGLUM03G40620, OGLUM03G40660,
OGLUM03G40700, OGLUM03G40730, OGLUM03G40750, OGLUM03G40790, OGLUM03G40800, OGLUM03G40830, OGLUM03G40850, OGLUM03G40860, OGLUM03G40870, OGLUM03G40900, OGLUM03G40940, OGLUM03G40950, OGLUM03G40960, OGLUM03G40970, OGLUM03G40980, OGLUM03G40990, OGLUM03G41030, OGLUM03G41050, OGLUM03G41060, OGLUM03G41070, OGLUM03G41080, OGLUM03G41090, OGLUM03G41110, OGLUM03G41140, OGLUM03G41190,
OGLUM03G41200, OGLUM03G41210, OGLUM03G41220, OGLUM03G41230, OGLUM03G41240, OGLUM03G41270, OGLUM03G41300, OGLUM03G41350, OGLUM03G41380, OGLUM03G41430, OGLUM03G41460, OGLUM03G41470, OGLUM03G41510, OGLUM03G41550, OGLUM03G41560, OGLUM03G41590, OGLUM03G41640, OGLUM03G41690, OGLUM03G41730, OGLUM03G41750, OGLUM04G00090, OGLUM04G00100, OGLUM04G00160, OGLUM04G00200, OGLUM04G00220,
OGLUM04G00280, OGLUM04G00300, OGLUM04G00400, OGLUM04G00420, OGLUM04G00450, OGLUM04G00460, OGLUM04G00470, OGLUM04G00490, OGLUM04G00500, OGLUM04G00520, OGLUM04G00550, OGLUM04G00570, OGLUM04G00590, OGLUM04G00640, OGLUM04G00670, OGLUM04G00680, OGLUM04G00730, OGLUM04G00740, OGLUM04G00750, OGLUM04G00760, OGLUM04G00770, OGLUM04G00790, OGLUM04G00800, OGLUM04G00850, OGLUM04G00870,
OGLUM04G00890, OGLUM04G00900, OGLUM04G00930, OGLUM04G00980, OGLUM04G00990, OGLUM04G01180, OGLUM04G01240, OGLUM04G01320, OGLUM04G01370, OGLUM04G01380, OGLUM04G01430, OGLUM04G01480, OGLUM04G01500, OGLUM04G01670, OGLUM04G01760, OGLUM04G01820, OGLUM04G01830, OGLUM04G01880, OGLUM04G01890, OGLUM04G01930, OGLUM04G01970, OGLUM04G02000, OGLUM04G02010, OGLUM04G02020, OGLUM04G02090,
OGLUM04G02140, OGLUM04G02200, OGLUM04G02210, OGLUM04G02260, OGLUM04G02280, OGLUM04G02290, OGLUM04G02310, OGLUM04G02330, OGLUM04G02360, OGLUM04G02380, OGLUM04G02390, OGLUM04G02400, OGLUM04G02420, OGLUM04G02430, OGLUM04G02520, OGLUM04G02570, OGLUM04G02610, OGLUM04G02620, OGLUM04G02640, OGLUM04G02670, OGLUM04G02690, OGLUM04G02910, OGLUM04G02930, OGLUM04G02950, OGLUM04G02980,
OGLUM04G03000, OGLUM04G03060, OGLUM04G03080, OGLUM04G03110, OGLUM04G03350, OGLUM04G03360, OGLUM04G03420, OGLUM04G03460, OGLUM04G03480, OGLUM04G03490, OGLUM04G03500, OGLUM04G03530, OGLUM04G03540, OGLUM04G03600, OGLUM04G03620, OGLUM04G03640, OGLUM04G03650, OGLUM04G03710, OGLUM04G03740, OGLUM04G03820, OGLUM04G03840, OGLUM04G03850, OGLUM04G03910, OGLUM04G03940, OGLUM04G03960,
OGLUM04G04010, OGLUM04G04040, OGLUM04G04140, OGLUM04G04210, OGLUM04G04230, OGLUM04G04240, OGLUM04G04250, OGLUM04G04280, OGLUM04G04380, OGLUM04G04430, OGLUM04G04450, OGLUM04G04480, OGLUM04G04490, OGLUM04G04500, OGLUM04G04510, OGLUM04G04580, OGLUM04G04660, OGLUM04G04670, OGLUM04G04680, OGLUM04G04700, OGLUM04G04710, OGLUM04G04740, OGLUM04G04750, OGLUM04G04760, OGLUM04G04770,
OGLUM04G04780, OGLUM04G04820, OGLUM04G04870, OGLUM04G04880, OGLUM04G04890, OGLUM04G04910, OGLUM04G04990, OGLUM04G05010, OGLUM04G05040, OGLUM04G05050, OGLUM04G05080, OGLUM04G05090, OGLUM04G05120, OGLUM04G05180, OGLUM04G05210, OGLUM04G05220, OGLUM04G05230, OGLUM04G05280, OGLUM04G05290, OGLUM04G05350, OGLUM04G05380, OGLUM04G05390, OGLUM04G05430, OGLUM04G05480, OGLUM04G05590,
OGLUM04G05610, OGLUM04G05630, OGLUM04G05770, OGLUM04G05780, OGLUM04G05800, OGLUM04G05820, OGLUM04G05830, OGLUM04G05890, OGLUM04G05900, OGLUM04G05920, OGLUM04G05980, OGLUM04G05990, OGLUM04G06000, OGLUM04G06020, OGLUM04G06030, OGLUM04G06050, OGLUM04G06060, OGLUM04G06070, OGLUM04G06170, OGLUM04G06200, OGLUM04G06210, OGLUM04G06320, OGLUM04G06370, OGLUM04G06380, OGLUM04G06410,
OGLUM04G06420, OGLUM04G06500, OGLUM04G06510, OGLUM04G06580, OGLUM04G06610, OGLUM04G06630, OGLUM04G06640, OGLUM04G06740, OGLUM04G06770, OGLUM04G06780, OGLUM04G06790, OGLUM04G06830, OGLUM04G06880, OGLUM04G06890, OGLUM04G06900, OGLUM04G06910, OGLUM04G06920, OGLUM04G06990, OGLUM04G07000, OGLUM04G07080, OGLUM04G07140, OGLUM04G07150, OGLUM04G07180, OGLUM04G07280, OGLUM04G07410,
OGLUM04G07430, OGLUM04G07460, OGLUM04G07470, OGLUM04G07480, OGLUM04G07490, OGLUM04G07500, OGLUM04G07530, OGLUM04G07540, OGLUM04G07560, OGLUM04G07570, OGLUM04G07640, OGLUM04G07650, OGLUM04G07760, OGLUM04G07770, OGLUM04G07800, OGLUM04G07810, OGLUM04G07830, OGLUM04G07850, OGLUM04G07930, OGLUM04G07960, OGLUM04G08000, OGLUM04G08060, OGLUM04G08070, OGLUM04G08100, OGLUM04G08120,
OGLUM04G08140, OGLUM04G08150, OGLUM04G08160, OGLUM04G08250, OGLUM04G08280, OGLUM04G08300, OGLUM04G08310, OGLUM04G08370, OGLUM04G08380, OGLUM04G08430, OGLUM04G08440, OGLUM04G08470, OGLUM04G08480, OGLUM04G08490, OGLUM04G08500, OGLUM04G08510, OGLUM04G08520, OGLUM04G08540, OGLUM04G08570, OGLUM04G08660, OGLUM04G08680, OGLUM04G08690, OGLUM04G08720, OGLUM04G08730, OGLUM04G08760,
OGLUM04G08810, OGLUM04G08840, OGLUM04G08870, OGLUM04G09020, OGLUM04G09060, OGLUM04G09070, OGLUM04G09090, OGLUM04G09110, OGLUM04G09120, OGLUM04G09200, OGLUM04G09230, OGLUM04G09260, OGLUM04G09270, OGLUM04G09290, OGLUM04G09310, OGLUM04G09320, OGLUM04G09330, OGLUM04G09350, OGLUM04G09380, OGLUM04G09390, OGLUM04G09500, OGLUM04G09520, OGLUM04G09580, OGLUM04G09600, OGLUM04G09630,
OGLUM04G09680, OGLUM04G09690, OGLUM04G09710, OGLUM04G09720, OGLUM04G09760, OGLUM04G09810, OGLUM04G09890, OGLUM04G09900, OGLUM04G09920, OGLUM04G09960, OGLUM04G10000, OGLUM04G10030, OGLUM04G10050, OGLUM04G10080, OGLUM04G10110, OGLUM04G10130, OGLUM04G10180, OGLUM04G10210, OGLUM04G10220, OGLUM04G10260, OGLUM04G10310, OGLUM04G10330, OGLUM04G10350, OGLUM04G10380, OGLUM04G10390,
OGLUM04G10400, OGLUM04G10450, OGLUM04G10480, OGLUM04G10520, OGLUM04G10540, OGLUM04G10570, OGLUM04G10590, OGLUM04G10610, OGLUM04G10660, OGLUM04G10700, OGLUM04G10720, OGLUM04G10740, OGLUM04G10760, OGLUM04G10820, OGLUM04G10880, OGLUM04G10900, OGLUM04G10920, OGLUM04G10950, OGLUM04G10970, OGLUM04G10990, OGLUM04G11010, OGLUM04G11050, OGLUM04G11080, OGLUM04G11110, OGLUM04G11160,
OGLUM04G11200, OGLUM04G11210, OGLUM04G11220, OGLUM04G11230, OGLUM04G11240, OGLUM04G11270, OGLUM04G11290, OGLUM04G11310, OGLUM04G11360, OGLUM04G11370, OGLUM04G11380, OGLUM04G11480, OGLUM04G11520, OGLUM04G11580, OGLUM04G11590, OGLUM04G11600, OGLUM04G11640, OGLUM04G11670, OGLUM04G11680, OGLUM04G11690, OGLUM04G11740, OGLUM04G11760, OGLUM04G11780, OGLUM04G11800, OGLUM04G11810,
OGLUM04G11820, OGLUM04G11850, OGLUM04G11900, OGLUM04G11910, OGLUM04G11940, OGLUM04G11990, OGLUM04G12010, OGLUM04G12030, OGLUM04G12040, OGLUM04G12090, OGLUM04G12100, OGLUM04G12150, OGLUM04G12170, OGLUM04G12180, OGLUM04G12200, OGLUM04G12220, OGLUM04G12240, OGLUM04G12260, OGLUM04G12290, OGLUM04G12320, OGLUM04G12340, OGLUM04G12350, OGLUM04G12370, OGLUM04G12410, OGLUM04G12430,
OGLUM04G12470, OGLUM04G12540, OGLUM04G12570, OGLUM04G12600, OGLUM04G12610, OGLUM04G12620, OGLUM04G12630, OGLUM04G12640, OGLUM04G12700, OGLUM04G12710, OGLUM04G12720, OGLUM04G12730, OGLUM04G12740, OGLUM04G12790, OGLUM04G12860, OGLUM04G12870, OGLUM04G12880, OGLUM04G12900, OGLUM04G12950, OGLUM04G12960, OGLUM04G12970, OGLUM04G13000, OGLUM04G13020, OGLUM04G13030, OGLUM04G13050,
OGLUM04G13080, OGLUM04G13100, OGLUM04G13110, OGLUM04G13120, OGLUM04G13140, OGLUM04G13160, OGLUM04G13180, OGLUM04G13250, OGLUM04G13260, OGLUM04G13270, OGLUM04G13280, OGLUM04G13310, OGLUM04G13330, OGLUM04G13340, OGLUM04G13350, OGLUM04G13360, OGLUM04G13370, OGLUM04G13390, OGLUM04G13430, OGLUM04G13440, OGLUM04G13460, OGLUM04G13470, OGLUM04G13500, OGLUM04G13600, OGLUM04G13610,
OGLUM04G13630, OGLUM04G13670, OGLUM04G13680, OGLUM04G13690, OGLUM04G13700, OGLUM04G13740, OGLUM04G13760, OGLUM04G13780, OGLUM04G13820, OGLUM04G13840, OGLUM04G13930, OGLUM04G13940, OGLUM04G13950, OGLUM04G13970, OGLUM04G14000, OGLUM04G14020, OGLUM04G14090, OGLUM04G14120, OGLUM04G14180, OGLUM04G14230, OGLUM04G14320, OGLUM04G14350, OGLUM04G14360, OGLUM04G14400, OGLUM04G14410,
OGLUM04G14450, OGLUM04G14470, OGLUM04G14500, OGLUM04G14520, OGLUM04G14560, OGLUM04G14600, OGLUM04G14640, OGLUM04G14720, OGLUM04G14730, OGLUM04G14750, OGLUM04G14760, OGLUM04G14770, OGLUM04G14810, OGLUM04G14850, OGLUM04G14900, OGLUM04G14910, OGLUM04G14970, OGLUM04G15000, OGLUM04G15010, OGLUM04G15030, OGLUM04G15040, OGLUM04G15060, OGLUM04G15070, OGLUM04G15100, OGLUM04G15150,
OGLUM04G15160, OGLUM04G15280, OGLUM04G15290, OGLUM04G15310, OGLUM04G15340, OGLUM04G15350, OGLUM04G15370, OGLUM04G15410, OGLUM04G15470, OGLUM04G15490, OGLUM04G15510, OGLUM04G15520, OGLUM04G15530, OGLUM04G15550, OGLUM04G15570, OGLUM04G15580, OGLUM04G15670, OGLUM04G15700, OGLUM04G15710, OGLUM04G15740, OGLUM04G15800, OGLUM04G15850, OGLUM04G15870, OGLUM04G15880, OGLUM04G15890,
OGLUM04G15910, OGLUM04G15960, OGLUM04G16000, OGLUM04G16010, OGLUM04G16030, OGLUM04G16060, OGLUM04G16080, OGLUM04G16090, OGLUM04G16100, OGLUM04G16140, OGLUM04G16150, OGLUM04G16170, OGLUM04G16200, OGLUM04G16220, OGLUM04G16270, OGLUM04G16280, OGLUM04G16310, OGLUM04G16320, OGLUM04G16360, OGLUM04G16390, OGLUM04G16440, OGLUM04G16450, OGLUM04G16460, OGLUM04G16470, OGLUM04G16520,
OGLUM04G16540, OGLUM04G16550, OGLUM04G16580, OGLUM04G16610, OGLUM04G16640, OGLUM04G16690, OGLUM04G16740, OGLUM04G16750, OGLUM04G16760, OGLUM04G16780, OGLUM04G16810, OGLUM04G16820, OGLUM04G16830, OGLUM04G16850, OGLUM04G16870, OGLUM04G16880, OGLUM04G16890, OGLUM04G16950, OGLUM04G16970, OGLUM04G17010, OGLUM04G17030, OGLUM04G17060, OGLUM04G17070, OGLUM04G17080, OGLUM04G17090,
OGLUM04G17130, OGLUM04G17180, OGLUM04G17230, OGLUM04G17320, OGLUM04G17350, OGLUM04G17400, OGLUM04G17480, OGLUM04G17490, OGLUM04G17610, OGLUM04G17650, OGLUM04G17660, OGLUM04G17680, OGLUM04G17700, OGLUM04G17720, OGLUM04G17790, OGLUM04G17810, OGLUM04G17820, OGLUM04G17860, OGLUM04G17900, OGLUM04G17930, OGLUM04G17940, OGLUM04G17950, OGLUM04G17970, OGLUM04G17990, OGLUM04G18030,
OGLUM04G18040, OGLUM04G18050, OGLUM04G18070, OGLUM04G18100, OGLUM04G18120, OGLUM04G18150, OGLUM04G18170, OGLUM04G18220, OGLUM04G18230, OGLUM04G18250, OGLUM04G18260, OGLUM04G18280, OGLUM04G18300, OGLUM04G18380, OGLUM04G18390, OGLUM04G18430, OGLUM04G18450, OGLUM04G18470, OGLUM04G18480, OGLUM04G18530, OGLUM04G18600, OGLUM04G18610, OGLUM04G18620, OGLUM04G18630, OGLUM04G18650,
OGLUM04G18660, OGLUM04G18730, OGLUM04G18740, OGLUM04G18760, OGLUM04G18770, OGLUM04G18820, OGLUM04G18860, OGLUM04G18870, OGLUM04G18890, OGLUM04G18970, OGLUM04G19040, OGLUM04G19070, OGLUM04G19090, OGLUM04G19110, OGLUM04G19130, OGLUM04G19160, OGLUM04G19210, OGLUM04G19240, OGLUM04G19270, OGLUM04G19300, OGLUM04G19320, OGLUM04G19330, OGLUM04G19340, OGLUM04G19380, OGLUM04G19400

Regulon: OGLUM05G22780 targets
